Organism: Stenotrophomonas panacihumi. Proteins placed by automatic annotation (unreviewed entries).

Sub-pathway: (R)-pantoate from 3-methyl-2-oxobutanoate
Step 1 of 2: 3-methyl-2-oxobutanoate hydroxymethyltransferase (EC 2.1.2.11). Genes: panB (ARC20_07360, A0A0R0ATI8)
  (6R)-5,10-methylene-5,6,7,8-tetrahydrofolate + 3-methyl-2-oxobutanoate + H2O = 2-dehydropantoate + (6S)-5,6,7,8-tetrahydrofolate [RHEA:11824]
Step 2 of 2: 2-dehydropantoate 2-reductase (EC 1.1.1.169). Genes: ARC20_06220 (A0A0R0ALB7)
  (R)-pantoate + NADP(+) = 2-dehydropantoate + NADPH + H(+) [RHEA:16233]

Sub-pathway: beta-alanine from L-aspartate
Step 1 of 1: aspartate 1-decarboxylase (EC 4.1.1.11). Genes: panD (ARC20_07350, A0A0R0AKD5)
  L-aspartate + H(+) = beta-alanine + CO2 [RHEA:19497]

Sub-pathway: (R)-pantothenate from (R)-pantoate and beta-alanine
Step 1 of 1: pantoate--beta-alanine ligase (AMP-forming) (EC 6.3.2.1). Genes: panC (ARC20_07355, A0A0R0AWN4)
  (R)-pantoate + beta-alanine + ATP = (R)-pantothenate + AMP + diphosphate + H(+) [RHEA:10912]

Pathway: (R)-pantothenate biosynthesis (cofactor biosynthesis) in Stenotrophomonas panacihumi.
